Platelet Aggregation (Plug Formation)

Organism: Xenopus tropicalis
Source: Reactome R-XTR-76009

Inferred computationally, by protein orthology, from the curated human pathway; names of forms and residue numbers follow that pathway's proteins.

Parent pathway: Platelet activation, signaling and aggregation
Contains the pathways:
- Integrin signaling
- Adrenaline signalling through Alpha-2 adrenergic receptor

PMID: 18174460, 17585075

Genes (sub-pathways included) (19): adra2a, adra2b, adra2c, apbb1ip, csk, fn1, itga2b, itgb3, pdpk1, ptpn1, rap1b, rapgef3, rapgef4, rasgrp1, rasgrp2, src, syk, tln1, vwf